Urea cycle in Acetonema longum DSM 6540

Class: Nitrogen metabolism. Proteins placed by automatic annotation (unreviewed entries).

Sub-pathway: L-ornithine and urea from L-arginine
Step 1 of 1: arginase (EC 3.5.3.1). Genes: ALO_13025 (F7NKJ1)
  L-arginine + H2O = urea + L-ornithine [RHEA:20569]
